Organism: Exophiala xenobiotica. Proteins placed by automatic annotation (unreviewed entries).

Member: acyl-CoA oxidase (EC 1.3.3.6). Genes: PV05_10798 (A0A0D2BA48), PV05_07765 (A0A0D2CQ62)
  a 2,3-saturated acyl-CoA + O2 = a (2E)-enoyl-CoA + H2O2 [RHEA:38959]
Other members. Genes: PV05_00023 (A0A0D2DBR2)

Pathway: peroxisomal fatty acid beta-oxidation (lipid metabolism) in Exophiala xenobiotica.
